Methylglyoxal Metabolism in Bacillus mesonae FJAT 13985
Subsystem of EMBL GEMs Bacillus mesonae FJAT 13985, a genome-scale metabolic model of Bacillus mesonae FJAT 13985. It holds 6 reactions and 8 genes.
The model file names no subsystems; reactions are grouped by the subsystem or pathway that their identifiers have in BiGG, VMH, KEGG or MetaCyc, so a group may be only a fragment of its pathway.

- Dihydroxyacetone phosphate => Methylglyoxal + Phosphate in the cytosol. Methylglyoxal synthase (EC 4.2.3.3), encoded by WP_066384977.1 or WP_066391018.1 (can also be spontaneous).
- H+ + Methylglyoxal + NADPH => Acetol + NADP+ in the cytosol. Aldose reductase (methylglyoxal) (EC 1.1.1.-), encoded by WP_066388616.1.
- H+ + Methylglyoxal + NADH => D-Lactaldehyde + NAD+ in the cytosol. D-Lactaldehyde:NAD+ 1-oxidoreductase (EC 1.1.1.79), encoded by WP_066383589.1.
- H+ + D-Lactaldehyde + NADH <=> (R)-Propane-1,2-diol + NAD+ in the cytosol. Lacaldehyde reductase (R-propane-1,2-diol forming) (EC 1.1.1.77), no gene assigned.
- Reduced glutathione + Methylglyoxal => (R)-S-Lactoylglutathione in the cytosol. Lactoylglutathione lyase (EC 4.4.1.5), encoded by WP_066387633.1 or WP_066399289.1.
- H2O + (R)-S-Lactoylglutathione => Reduced glutathione + H+ + D-Lactate in the cytosol. Hydroxyacylglutathione hydrolase (EC 3.1.2.6), encoded by WP_066385425.1 or WP_066398317.1.

Genes: WP_066388616.1, WP_066385425.1, WP_066398317.1, WP_066383589.1, WP_066387633.1, WP_066399289.1, WP_066384977.1, WP_066391018.1